Organism: Halovulum dunhuangense. Proteins placed by automatic annotation (unreviewed entries).

Sub-pathway: (S)-malate from isocitrate
Step 2 of 2: malate synthase (EC 2.3.3.9). Genes: glcB (HMH01_06245, A0A849L176)
  glyoxylate + acetyl-CoA + H2O = (S)-malate + CoA + H(+) [RHEA:18181]

Pathway: glyoxylate cycle (carbohydrate metabolism) in Halovulum dunhuangense.
